(R)-pantothenate biosynthesis in Izhakiella capsodis

Class: Cofactor biosynthesis. Proteins placed by automatic annotation (unreviewed entries).

Sub-pathway: (R)-pantoate from 3-methyl-2-oxobutanoate
Step 1 of 2: 3-methyl-2-oxobutanoate hydroxymethyltransferase (EC 2.1.2.11). Genes: panB (SAMN05216516_10358, A0A1I4WUW6)
  (6R)-5,10-methylene-5,6,7,8-tetrahydrofolate + 3-methyl-2-oxobutanoate + H2O = 2-dehydropantoate + (6S)-5,6,7,8-tetrahydrofolate [RHEA:11824]
Step 2 of 2: 2-dehydropantoate 2-reductase (EC 1.1.1.169). Genes: SAMN05216516_106116 (A0A1I4YHB9)
  (R)-pantoate + NADP(+) = 2-dehydropantoate + NADPH + H(+) [RHEA:16233]

Sub-pathway: beta-alanine from L-aspartate
Step 1 of 1: aspartate 1-decarboxylase (EC 4.1.1.11). Genes: panD (SAMN05216516_10360, A0A1I4WU49)
  L-aspartate + H(+) = beta-alanine + CO2 [RHEA:19497]

Sub-pathway: (R)-pantothenate from (R)-pantoate and beta-alanine
Step 1 of 1: pantoate--beta-alanine ligase (AMP-forming) (EC 6.3.2.1). Genes: panC (SAMN05216516_10359, A0A1I4WV31)
  (R)-pantoate + beta-alanine + ATP = (R)-pantothenate + AMP + diphosphate + H(+) [RHEA:10912]
